Carbohydrate-active enzymes of one genome, by CAZy family (locus or protein name [GenBank protein]).
Glycoside Hydrolases (GH) in 15 proteins; GlycosylTransferases (GT) in 23 proteins; Carbohydrate Esterases (CE) in 4 proteins; Carbohydrate-Binding Modules (CBM) in 5 proteins

GH3 (1): EQ842_16400 (NagZ) [QAS44612.1]
GH23 (4): EQ842_04105 [QAS42365.1]; EQ842_17995 [QAS44900.1]; EQ842_04085 [QAS42362.1]; EQ842_02360 [QAS42066.1]
GH23+CBM50+CBM50+CBM50+CBM50+CBM50+CBM50+CBM50+CBM50 (1): EQ842_12870 [QAS43971.1]
GH25 (1): EQ842_17950 [QAS44891.1]
GH103 (2): EQ842_18895 [QAS45258.1]; EQ842_05685 (MltB) [QAS42656.1]
GH108 (3): EQ842_12230 [QAS43856.1]; EQ842_12995 [QAS43994.1]; EQ842_07495 [QAS42983.1]
GHnc (2): EQ842_04555 (MltG) [QAS42451.1]; EQ842_05680 [QAS42655.1]
GT2 (7): EQ842_06135 [QAS42738.1]; EQ842_06465 (PgaC) [QAS42794.1]; EQ842_04765 [QAS42487.1]; EQ842_16300 [QAS44594.1]; EQ842_13835 (PgaC) [QAS44152.1]; EQ842_02770 [QAS42134.1]; EQ842_04265 [QAS42395.1]
GT4 (6): EQ842_16390 [QAS45229.1]; EQ842_18610 [QAS45254.1]; EQ842_18590 [QAS45003.1]; EQ842_02775 [QAS42135.1]; EQ842_18615 [QAS45007.1]; EQ842_16710 [QAS44670.1]
GT19 (1): EQ842_09745 [QAS43399.1]
GT20 (1): EQ842_14995 (fragment) [QAS45209.1]
GT25 (1): EQ842_02785 [QAS42137.1]
GT28 (1): EQ842_00755 (MurG) [QAS41780.1]
GT30 (1): EQ842_00885 [QAS41804.1]
GT51 (3): EQ842_13585 (MtgA) [QAS44107.1]; EQ842_05860 (MrcB) [QAS42689.1]; EQ842_01475 [QAS41906.1]
GT119 (2): EQ842_05690 (RodA) [QAS42657.1]; EQ842_17635 (FtsW) [QAS44832.1]
CE4 (2): EQ842_00685 (PuuE) [QAS41766.1]; EQ842_06460 (PgaB) [QAS42793.1]
CE4+GH153 (1): EQ842_13840 (PgaB) [QAS44153.1]
CE11 (1): EQ842_00785 [QAS41786.1]
CBM50 (4): EQ842_18065 [QAS44909.1]; EQ842_00615 [QAS41753.1]; EQ842_14910 (LysM) [QAS44353.1]; EQ842_05055 [QAS42544.1]

Together, these records describe Acinetobacter baumannii 11A1213CRGN055.